A KEGG organism pathway
Organism: Desulfosudis oleivorans (Prokaryotes > Bacteria > Thermodesulfobacteriota > Desulfosudis)
Derived from the reference map by orthology, which does not show that the pathway is active here.

Interactions and regulation (reference wiring, genes placed by orthology):
  Dole_2894 [acrA] binds Dole_2895 [acrB].
  The complex of Dole_2894 [acrA] + Dole_2895 [acrB] binds Dole_0611 [tolC] group (Dole_0611 [tolC], Dole_0806 [tolC], Dole_1217 [tolC], Dole_1629 [tolC]).
  Dole_2840 [lpxA] activates KDO2-lipid A.

Genes:
  Dole_1127: N-acetylmuramoyl-L-alanine amidase [K01448; EC 3.5.1.28]
  Dole_2691: cell wall hydrolase/autolysin [K01448; EC 3.5.1.28]
  Dole_2815: protease Do [K04771; EC 3.4.21.107]
  Dole_2894: efflux transporter, RND family, MFP subunit [K03585]
  Dole_2895: transporter, hydrophobe/amphiphile efflux-1 (HAE1) family [K18138]
  Dole_0611: type I secretion outer membrane protein, TolC family [K12340]
  Dole_0806: outer membrane efflux protein [K12340]
  Dole_1217: outer membrane efflux protein [K12340]
  Dole_1629: outer membrane efflux protein [K12340]
  Dole_2840: acyl-(acyl-carrier-protein)--UDP-N-acetylglucosamine O-acyltransferase [K00677; EC 2.3.1.129]

This pathway is Cationic antimicrobial peptide (CAMP) resistance - Desulfosudis oleivorans.
KEGG pathway dol01503
Class: Human Diseases > Drug resistance: antimicrobial
